# Chromatin organisation > histone chaperone activities > CAF1 histone chaperone complex

Organism: Olea europaea
Source: MapMan bin assignment (PLAZA 5.0)

Chromatin organisation > histone chaperone activities > CAF1 histone chaperone complex > component CAF1a/FAS1 (2):
Oeu001220.3 Oeu034710.1

Chromatin organisation > histone chaperone activities > CAF1 histone chaperone complex > component CAF1b/FAS2 (1):
- Oeu024886.1

Chromatin organisation > histone chaperone activities > CAF1 histone chaperone complex > component CAF1c/MSI (11):
- Oeu000196.1
- Oeu011894.1
- Oeu011895.1
- Oeu016768.1
- Oeu018417.1
- Oeu026680.2
- Oeu026748.1
- Oeu032644.1
- Oeu037467.1
- Oeu039106.1
- Oeu064616.1

Identifier: 12.2.1
Parent bin: Chromatin organisation > histone chaperone activities
Child terms with annotated genes: Chromatin organisation > histone chaperone activities > CAF1 histone chaperone complex > component CAF1a/FAS1 (2); Chromatin organisation > histone chaperone activities > CAF1 histone chaperone complex > component CAF1b/FAS2 (1); Chromatin organisation > histone chaperone activities > CAF1 histone chaperone complex > component CAF1c/MSI (11)
